Coenzyme A biosynthesis in Terrabacter aerolatus

Class: Cofactor biosynthesis. Proteins placed by automatic annotation (unreviewed entries).

Sub-pathway: CoA from (R)-pantothenate
Step 1 of 5: pantothenate kinase (EC 2.7.1.33). Genes: coaA (TAE01_16070, A0A512D000)
  (R)-pantothenate + ATP = (R)-4'-phosphopantothenate + ADP + H(+) [RHEA:16373]
Step 3 of 5: phosphopantothenoylcysteine decarboxylase (EC 4.1.1.36); phosphopantothenate--cysteine ligase (CTP) (EC 6.3.2.5). Genes: coaBC (TAE01_32360, A0A512D4N2)
  N-[(R)-4-phosphopantothenoyl]-L-cysteine + H(+) = (R)-4'-phosphopantetheine + CO2 [RHEA:16793]
  (R)-4'-phosphopantothenate + L-cysteine + CTP = N-[(R)-4-phosphopantothenoyl]-L-cysteine + CMP + diphosphate + H(+) [RHEA:19397]
Step 4 of 5: pantetheine-phosphate adenylyltransferase (EC 2.7.7.3). Genes: coaD (TAE01_06770, A0A512CXE7)
  (R)-4'-phosphopantetheine + ATP + H(+) = 3'-dephospho-CoA + diphosphate [RHEA:19801]
Step 5 of 5: dephospho-CoA kinase (EC 2.7.1.24). Genes: coaE (TAE01_30730, A0A512D470)
  3'-dephospho-CoA + ATP = ADP + CoA + H(+) [RHEA:18245]
